Pathway: Ferroptosis - Anolis carolinensis (green anole)
KEGG pathway acs04216
Organism: Anolis carolinensis (green anole) (Eukaryotes > Animals > Reptiles > Squamata)
Genes are placed on KEGG's reference pathway by orthology. The organism may not use every step.
Class: Cellular Processes > Cell growth and death

Interactions and regulation (reference wiring, genes placed by orthology):
  Key: -> activation, -| inhibition, => induced expression, =| repressed expression, --- binding, -+- dissociation, ..> indirect effect, -/- lost interaction, ... state change.
  Erastin -| slc3a2/103282584 [SLC3A2]
  Sorafenib (USAN/INN) -| slc3a2/103282584 [SLC3A2]
  L-Glutamate -| slc3a2/103282584 [SLC3A2]
  Sulfasalazine (USP/INN) -| slc3a2/103282584 [SLC3A2]
  RSL3 -| gpx4
  Fe3+ --- 100554738 [TF]
  100554738 [TF] --- tfrc
  tfrc --- 100554738 [TF]
  pcbp2 --- Fe2+
  vdac2/vdac3 -> Hydroxyl radical/Hydrogen peroxide (indirect effect)
  cybb -> Hydroxyl radical/Hydrogen peroxide (indirect effect)
  Fe3+ --- fth1 group (fth1, ftl, 100553928 [FTH1], 100554951 [FTH1], 100555888 [FTH1], 103279880 [FTH1])
  ncoa4 --- fth1 group

Genes:
  hmox1 (100555210): heme oxygenase 1 [K00510; EC 1.14.14.18]
  fth1 (100552014): ferritin heavy chain 1 [K00522; EC 1.16.3.1]
  ftl (100553728): ferritin heavy chain A [K00522; EC 1.16.3.1]
  100553928: ferritin light chain, oocyte isoform [K00522; EC 1.16.3.1]
  100554951: ferritin heavy chain A [K00522; EC 1.16.3.1]
  100555888: ferritin heavy chain B [K00522; EC 1.16.3.1]
  103279880: ferritin heavy chain [K00522; EC 1.16.3.1]
  sat1 (100561557): spermidine/spermine N1-acetyltransferase 1 [K00657; EC 2.3.1.57]
  sat2 (100561670): spermidine/spermine N1-acetyltransferase family member 2 [K00657; EC 2.3.1.57]
  satl1 (100566692): spermidine/spermine N1-acetyl transferase-like 1 [K00657; EC 2.3.1.57]
  103282676: diamine N-acetyltransferase [K00657; EC 2.3.1.57]
  103283002: diamine N-acetyltransferase [K00657; EC 2.3.1.57]
  acsl6 (100553430): acyl-CoA synthetase long-chain family member 6 [K01897; EC 6.2.1.3]
  acsl5 (100561703): acyl-CoA synthetase long-chain family member 5 [K01897; EC 6.2.1.3]
  acsl1 (100563733): acyl-CoA synthetase long-chain family member 1 [K01897; EC 6.2.1.3]
  acsl4 (100564931): acyl-CoA synthetase long-chain family member 4 [K01897; EC 6.2.1.3]
  tp53 (103282543): cellular tumor antigen p53 [K04451]
  gpx4 (100563257): glutathione peroxidase 4 [K05361; EC 1.11.1.12]
  100555750: major prion protein homolog [K05634]
  tfrc (100567559): transferrin receptor protein 1 [K06503]
  slc3a2 (100552621): solute carrier family 3 member 2 [K06519]
  103282584: 4F2 cell-surface antigen heavy chain [K06519]
  atg7 (100562138): autophagy related 7 [K08337]
  atg5 (100560368): autophagy related 5 [K08339]
  ncoa4 (100551646): nuclear receptor coactivator 4 [K09289]
  ncoa4 (107982263): nuclear receptor coactivator 4 [K09289]
  steap3 (100561470): STEAP3 metalloreductase [K10142; EC 1.16.1.-]
  map1lc3c (100554335): microtubule associated protein 1 light chain 3 gamma [K10435]
  map1lc3b (100562258): microtubule associated protein 1 light chain 3 beta [K10435]
  map1lc3a (100563996): microtubule associated protein 1 light chain 3 alpha [K10435]
  100566691: microtubule-associated proteins 1A/1B light chain 3C [K10435]
  gclc (100554798): glutamate-cysteine ligase catalytic subunit [K11204; EC 6.3.2.2]
  gclm (100565105): glutamate-cysteine ligase modifier subunit [K11205]
  pcbp2 (100558788): poly(rC) binding protein 2 [K13162]
  lpcat3 (100560524): lysophosphatidylcholine acyltransferase 3 [K13515; EC 2.3.1.23, 2.3.1.-]
  cp (100562012): ceruloplasmin [K13624; EC 1.16.3.1]
  slc40a1 (100555173): solute carrier family 40 (iron-regulated transporter), member 1 [K14685]
  slc39a8 (100555224): solute carrier family 39 (zinc transporter), member 8 [K14714]
  slc39a14 (100551962): solute carrier family 39 (zinc transporter), member 14 [K14720]
  100554738: ovotransferrin [K14736]
  vdac2 (100565441): voltage dependent anion channel 2 [K15040]
  vdac3 (100567680): voltage dependent anion channel 3 [K15041]
  slc11a2 (100560898): natural resistance-associated macrophage protein 2 [K21398]
  cybb (100562545): cytochrome b-245 heavy chain [K21421; EC 1.-.-.-]
  gss (100560845): glutathione synthetase [K21456; EC 6.3.2.3]
